Predicted complex AK3-FBXL3-FOXN2-FOXN3 and others
Organism: Homo sapiens
Complex Portal accession: CPX-21152

Components:
- FOXN3 (Forkhead box protein N3, UniProt O00409)
- RFX1 (MHC class II regulatory factor RFX1, UniProt P22670)
- FOXN2 (Forkhead box protein N2, UniProt P32314)
- RFX2 (DNA-binding protein RFX2, UniProt P48378)
- RFX3 (Transcription factor RFX3, UniProt P48380)
- AK3 (GTP:AMP phosphotransferase AK3, mitochondrial, UniProt Q9UIJ7)
- FBXL3 (F-box/LRR-repeat protein 3, UniProt Q9UKT7)

hu.MAP: huMAP3_15251.1
Evidence: machine learning method evidence used in automatic assertion (ECO:0008004)